Steroid metabolism in Acinetobacter radioresistens WC A 157
Subsystem of AGORA2 Acinetobacter radioresistens WC A 157, a genome-scale metabolic model of Acinetobacter radioresistens WC A 157, version 2.01. It holds 3 reactions and 7 genes.

- 5alpha-Cholestan-3-one + Nicotinamide adenine dinucleotide phosphate <-> 4-Cholesten-3-one + proton + Nicotinamide adenine dinucleotide phosphate - reduced in the cytosol. 5alpha-cholestan-3-one:NADP+ delta7-oxidoreductase, encoded by WP_005406232.1.
- 25(S)-trihydroxycoprostanoyl-CoA + Nicotinamide adenine dinucleotide <-> 3a,7a-Dihydroxy-5b-24-oxocholestanoyl-CoA + proton + Nicotinamide adenine dinucleotide - reduced in the cytosol. 3alpha,7alpha,24-trihydroxy-5beta-cholestanoyl-CoA oxidoreductase (NAD), encoded by WP_005406931.1 or ACINWCA157_RS04450 or ACINWCA157_RS10835 or ACINWCA157_RS03295 or WP_005405803.1.
- Ergosterol + Nicotinamide adenine dinucleotide phosphate <-> Ergosta-5,7,22,24,(28)-tetraen-3beta-ol + proton + Nicotinamide adenine dinucleotide phosphate - reduced in the cytosol. ergosterol:NADP+ D24(241)-oxidoreductase, encoded by DOM24_RS04175 [WP_005015106.1].

Genes: WP_005406232.1, WP_005406931.1, ACINWCA157_RS04450, ACINWCA157_RS10835, ACINWCA157_RS03295, WP_005405803.1, DOM24_RS04175